Organism: Dufourea novaeangliae. Proteins placed by automatic annotation (unreviewed entries).

Sub-pathway: D-ribose 5-phosphate from beta-D-ribopyranose
Step 2 of 2: ribokinase (EC 2.7.1.15). Genes: WN55_09393 (A0A154P6D5)
  D-ribose + ATP = D-ribose 5-phosphate + ADP + H(+) [RHEA:13697]

Pathway: D-ribose degradation (carbohydrate metabolism) in Dufourea novaeangliae.
